4-oxopentanoate degradation in Corynebacterium pseudopelargi
Subsystem of Corynebacterium-Pseudopelargi (paromita98/RECONSTRUCTION-OF-GENOME-SCALE-METABOLIC-MODEL), a genome-scale metabolic model of Corynebacterium pseudopelargi. It holds 11 reactions and 2 genes.

1. Butanoate:CoA ligase (AMP-forming), EC 6.2.1.3
   ATP + CoA + Butyrate → PPi + H+ + AMP + Butyryl-CoA  (cytosol)
   Genes: NZ_CP033898_1_2130584_2132251

2. butanoyl-CoA:acetyl-CoA C-butanoyltransferase, EC 2.3.1.16, 2.3.1.9
   Acetyl-CoA + Butyryl-CoA ⇌ CoA + 3-Oxohexanoyl-CoA  (cytosol)

3. (3R)-3-Hydroxyacyl-CoA:NADP+ oxidoreductase, EC 1.1.1.36
   H+ + NADPH + 3-Oxohexanoyl-CoA ⇌ NADP + (R)-Hydroxyhexanoyl-CoA  (cytosol)
   Genes: NZ_CP033898_1_112892_113647

4. (3R)-3-Hydroxyacyl-CoA:NADP+ oxidoreductase, EC 1.1.1.36
   NADP + (R)-3-Hydroxyacyl-CoA ⇌ H+ + NADPH + 3-Oxoacyl-CoA  (cytosol)
   Genes: NZ_CP033898_1_112892_113647

5. 3_Hydroxybutyryl_CoA_reductase, EC 1.1.1.36
   NAD + M_3_Hydroxybutyryl_CoA ⇌ 2 H+ + NADH + Acetoacetyl-CoA  (cytosol)
   Genes: NZ_CP033898_1_112892_113647

6. (R)-3-Hydroxybutanoyl-CoA:NADP+ oxidoreductase, EC 1.1.1.36
   H+ + NADPH + Acetoacetyl-CoA → NADP + (R)-3-Hydroxybutanoyl-CoA  (cytosol)
   Genes: NZ_CP033898_1_112892_113647

7. (S)-3-Hydroxybutanoyl-CoA:NADP+ oxidoreductase, EC 1.1.1.36
   2 H+ + NADPH + Acetoacetyl-CoA → NADP + 3-Hydroxybutanoyl-CoA  (cytosol)
   Genes: NZ_CP033898_1_112892_113647

8. (3R)-3-Hydroxyacyl-CoA:NADP+ oxidoreductase, EC 1.1.1.36
   H+ + NADPH + 3-Oxodecanoyl-CoA ⇌ NADP + (R)-Hydroxydecanoyl-CoA  (cytosol)
   Genes: NZ_CP033898_1_112892_113647

9. (R)-Hydroxyacyl-CoA:NADP oxidoreductase, EC 1.1.1.36
   H+ + NADPH + 3-Oxododecanoyl-CoA ⇌ NADP + (R)-3-Hydroxydodecanoyl-CoA  (cytosol)
   Genes: NZ_CP033898_1_112892_113647

10. (3R)-3-Hydroxyacyl-CoA:NADP+ oxidoreductase, EC 1.1.1.36
   H+ + NADPH + 3-Oxotetradecanoyl-CoA ⇌ NADP + (R)-3-hydroxytetradecanoyl-coa  (cytosol)
   Genes: NZ_CP033898_1_112892_113647

11. (3R)-3-Hydroxyacyl-CoA:NADP+ oxidoreductase, EC 1.1.1.36
   H+ + NADPH + 3-Oxooctanoyl-CoA ⇌ NADP + (R)-Hydroxyoctanoyl-CoA  (cytosol)
   Genes: NZ_CP033898_1_112892_113647

Genes: NZ_CP033898_1_2130584_2132251, NZ_CP033898_1_112892_113647